A KEGG organism pathway
Organism: Lacticaseibacillus styriensis (Prokaryotes > Bacteria > Bacilli > Lacticaseibacillus)
Derived from the reference map by orthology, which does not show that the pathway is active here.
Only part of this genome's gene assignments is listed here.

## Reactions
  Glycerol => sn-Glycerol 3-phosphate. ATP + Glycerol <=> ADP + sn-Glycerol 3-phosphate (R00847, EC 2.7.1.30). Catalysed by glycerol kinase: glpK (LACSTY_000549).
  Acyl phosphate + sn-Glycerol 3-phosphate => 1-Acyl-sn-glycerol 3-phosphate. Acyl phosphate + sn-Glycerol 3-phosphate <=> 1-Acyl-sn-glycerol 3-phosphate + Orthophosphate (R12241, EC 2.3.1.275). Catalysed by acyl phosphate:glycerol-3-phosphate acyltransferase: plsY (LACSTY_001391).
  Diglucosyldiacylglycerol => Glycerophosphoglycoglycerolipid. Phosphatidylglycerol + Diglucosyldiacylglycerol <=> 1,2-Diacyl-sn-glycerol + Glycerophosphoglycoglycerolipid (R05081, EC 2.7.8.20). Catalysed by lipoteichoic acid synthase: LACSTY_000757, LACSTY_001074.
  Digalactosyl-diacylglycerol => 1,2-Diacyl-3-beta-D-galactosyl-sn-glycerol. Digalactosyl-diacylglycerol + H2O <=> 1,2-Diacyl-3-beta-D-galactosyl-sn-glycerol + D-Galactose (R04470, EC 3.2.1.22). Catalysed by alpha-galactosidase: LACSTY_001980.
  1,2-Diacyl-sn-glycerol => 1,2-Diacyl-3-alpha-D-glucosyl-sn-glycerol. UDP-glucose + 1,2-Diacyl-sn-glycerol <=> UDP + 1,2-Diacyl-3-alpha-D-glucosyl-sn-glycerol (R10850, EC 2.4.1.337). Catalysed by 1,2-diacylglycerol 3-alpha-glucosyltransferase: LACSTY_000752.
  alpha-Kojibiosyldiacylglycerol => Glycerophosphoglycoglycerolipid. Phosphatidylglycerol + alpha-Kojibiosyldiacylglycerol <=> 1,2-Diacyl-sn-glycerol + Glycerophosphoglycoglycerolipid (R10849, EC 2.7.8.20). Catalysed by lipoteichoic acid synthase: LACSTY_000757, LACSTY_001074.
  Glycerone => Glycerone phosphate. Phosphoenolpyruvate + Glycerone <=> Pyruvate + Glycerone phosphate (R01012, EC 2.7.1.121). Catalysed by phosphoenolpyruvate---glycerone phosphotransferase subunit DhaK: dhaK (LACSTY_000443); phosphoenolpyruvate---glycerone phosphotransferase subunit DhaL: dhaL (LACSTY_000442); phosphoenolpyruvate---glycerone phosphotransferase subunit DhaM: dhaM (LACSTY_000441).
  Acyl-[acyl-carrier protein] => Acyl phosphate. Acyl-[acyl-carrier protein] + Orthophosphate <=> Acyl phosphate + Acyl-carrier protein (R12240, EC 2.3.1.274). Catalysed by phosphate acyltransferase: plsX (LACSTY_001572).

The pathway described above: Glycerolipid metabolism - Lacticaseibacillus styriensis
KEGG pathway lsb00561
Class: Metabolism > Lipid metabolism
